# Aminobenzoate degradation - Jeotgalibaca porci
KEGG pathway jpo00627
Organism: Jeotgalibaca porci (Prokaryotes > Bacteria > Bacilli > Jeotgalibaca)
Derived from the reference map by orthology, which does not show that the pathway is active here.
Class: Metabolism > Xenobiotics biodegradation and metabolism

Reactions:
- Benzoyl phosphate => Benzoate. Benzoyl phosphate + H2O <=> Benzoate + Orthophosphate (R01421, EC 3.6.1.7). Catalysed by acylphosphatase: G7058_10880.
- Benzamide => Benzoate. Benzamide + H2O <=> Benzoate + Ammonia (R05590, EC 3.5.1.4). Catalysed by amidase: G7058_09155.
